30131.t000102 targets (part 1 of 2)
Ricinus communis, PlantRegMap

Method: promoter scan with the factor's binding motif, no further support

Genes with the motif in their promoter (3690):
44776.t000001, 34462.t000001, 59334.t000002, 29317.t000002, 42337.t000002, 29033.t000004, 32697.t000001, 30131.t000038, 31339.t000002, 29929.t000229, 28941.t000002, 60294.t000001, 50507.t000001, 33749.t000001, 27446.t000025, 30128.t000346, 29842.t000079, 35406.t000001, 29029.t000006, 27605.t000002, 28287.t000001, 27442.t000003, 33414.t000001, 30099.t000109, 46647.t000001,
27518.t000007, 31334.t000003, 28935.t000002, 31089.t000001, 29238.t000001, 30136.t000003, 28935.t000001, 44241.t000001, 30597.t000001, 58327.t000001, 30420.t000002, 27674.t000002, 38205.t000001, 42437.t000001, 55879.t000002, 28592.t000002, 31563.t000001, 49961.t000002, 43183.t000002, 35939.t000002, 33376.t000001, 29029.t000005, 33204.t000001, 27542.t000001, 29693.t000072,
53704.t000002, 38208.t000001, 29777.t000010, 29848.t000167, 34403.t000001, 28207.t000006, 29825.t000007, 49026.t000001, 37864.t000001, 29848.t000118, 34987.t000001, 29780.t000065, 32027.t000001, 28829.t000002, 28839.t000002, 30131.t000126, 45277.t000001, 33297.t000001, 51815.t000001, 51064.t000001, 30440.t000002, 39821.t000001, 34469.t000001, 56354.t000001, 32353.t000002,
30521.t000003, 29096.t000002, 27883.t000003, 60465.t000001, 27894.t000026, 32102.t000002, 47881.t000001, 33958.t000003, 31293.t000003, 55556.t000001, 34937.t000001, 28320.t000047, 28323.t000002, 30374.t000001, 29680.t000057, 35867.t000001, 32984.t000001, 29628.t000041, 27473.t000002, 50329.t000001, 32885.t000003, 48361.t000002, 32802.t000001, 52940.t000001, 33669.t000001,
29726.t000093, 43554.t000001, 31560.t000002, 28072.t000001, 29706.t000022, 27442.t000002, 28842.t000015, 53642.t000002, 36427.t000001, 48595.t000001, 35043.t000002, 29801.t000170, 29598.t000012, 31160.t000001, 57956.t000002, 57121.t000001, 31795.t000002, 43901.t000001, 37587.t000001, 30054.t000017, 31644.t000002, 34092.t000001, 33454.t000002, 30147.t000586, 34297.t000001,
38306.t000001, 30938.t000002, 28943.t000003, 34792.t000002, 31089.t000002, 30128.t000009, 31699.t000001, 56611.t000001, 29728.t000041, 52958.t000001, 34387.t000003, 36010.t000001, 28554.t000002, 50526.t000002, 27983.t000001, 30969.t000001, 31009.t000002, 32870.t000002, 29848.t000165, 30174.t000378, 29398.t000002, 32885.t000002, 58868.t000001, 39581.t000001, 34418.t000002,
28815.t000004, 34832.t000001, 44777.t000001, 42789.t000001, 46351.t000001, 30148.t000061, 52898.t000002, 33704.t000001, 30190.t000499, 30598.t000001, 27798.t000011, 28279.t000002, 27923.t000002, 30776.t000002, 41490.t000001, 51420.t000001, 30055.t000086, 27431.t000001, 43325.t000002, 29100.t000006, 27472.t000021, 57784.t000001, 39433.t000001, 30730.t000002, 34945.t000001,
28166.t000043, 28596.t000003, 30147.t000485, 32710.t000001, 30865.t000002, 27530.t000006, 59176.t000002, 30976.t000002, 35868.t000001, 30190.t000182, 30903.t000001, 27521.t000002, 33960.t000002, 29785.t000046, 30190.t000038, 28998.t000002, 37319.t000001, 30506.t000001, 35944.t000001, 31967.t000001, 27481.t000002, 37564.t000002, 27810.t000028, 30076.t000029, 34205.t000001,
29751.t000002, 50199.t000001, 34574.t000001, 35620.t000002, 33473.t000002, 42870.t000002, 29801.t000007, 36097.t000002, 31317.t000001, 50883.t000001, 29736.t000032, 30844.t000001, 27668.t000003, 29579.t000010, 56315.t000001, 30063.t000034, 29726.t000219, 31513.t000002, 36666.t000001, 33742.t000002, 31422.t000003, 31543.t000001, 54756.t000001, 28756.t000001, 52611.t000001,
29842.t000002, 40233.t000002, 30558.t000001, 36097.t000001, 33797.t000001, 33463.t000001, 29443.t000005, 32990.t000001, 31440.t000001, 32740.t000002, 27567.t000002, 44410.t000001, 29646.t000053, 30773.t000002, 33432.t000001, 29938.t000022, 31107.t000002, 27916.t000002, 55661.t000001, 30026.t000067, 32480.t000001, 52102.t000001, 30169.t000271, 30162.t000035, 28334.t000004,
46556.t000001, 27588.t000001, 27481.t000001, 32102.t000001, 36072.t000001, 34145.t000001, 31187.t000003, 28657.t000020, 33496.t000002, 48414.t000001, 37689.t000002, 29126.t000003, 42494.t000002, 29634.t000064, 27659.t000003, 29612.t000006, 55237.t000001, 30455.t000001, 28368.t000001, 43949.t000002, 30170.t000286, 46283.t000001, 59896.t000001, 34975.t000001, 35212.t000002,
35484.t000001, 34811.t000003, 37835.t000001, 30190.t000297, 30071.t000014, 39040.t000001, 33625.t000002, 31174.t000001, 31782.t000001, 41772.t000001, 29992.t000037, 29805.t000066, 57300.t000001, 31398.t000001, 31601.t000001, 58174.t000001, 29931.t000003, 29527.t000003, 37482.t000002, 30184.t000023, 28961.t000001, 33681.t000002, 29703.t000075, 30388.t000001, 36498.t000001,
50522.t000001, 52469.t000001, 28003.t000002, 30847.t000001, 45030.t000001, 33794.t000002, 34163.t000001, 33823.t000001, 31063.t000001, 30098.t000039, 27401.t000017, 36831.t000001, 32566.t000002, 32414.t000001, 29776.t000006, 31691.t000001, 30421.t000001, 42364.t000001, 55478.t000001, 30394.t000002, 27516.t000002, 29921.t000002, 30189.t000044, 47847.t000001, 30952.t000001,
51528.t000001, 30174.t000319, 35954.t000001, 50131.t000001, 49854.t000002, 30461.t000001, 44462.t000001, 29004.t000004, 57127.t000002, 49274.t000001, 30377.t000001, 49355.t000002, 27914.t000005, 41441.t000001, 33312.t000001, 28942.t000002, 35987.t000001, 57417.t000001, 27489.t000001, 29835.t000027, 54988.t000001, 27675.t000006, 34920.t000001, 30860.t000001, 54425.t000001,
50130.t000001, 29804.t000055, 28003.t000004, 57442.t000001, 30520.t000002, 35292.t000001, 33742.t000003, 35196.t000002, 30170.t000543, 50514.t000001, 45029.t000001, 44638.t000003, 30128.t000104, 47075.t000001, 29031.t000005, 42365.t000001, 59743.t000001, 52471.t000001, 34073.t000001, 58916.t000001, 27675.t000004, 29661.t000036, 38404.t000002, 32304.t000001, 36091.t000002,
51188.t000001, 27571.t000004, 27645.t000003, 35096.t000002, 30346.t000002, 29598.t000007, 29760.t000007, 30394.t000001, 28913.t000002, 39094.t000001, 27380.t000005, 47913.t000002, 51711.t000002, 58918.t000001, 29569.t000005, 57280.t000001, 56611.t000002, 30147.t000653, 31136.t000002, 32240.t000001, 32369.t000001, 48140.t000001, 52755.t000001, 31678.t000002, 47455.t000001,
49085.t000001, 29838.t000023, 50873.t000002, 29848.t000209, 30962.t000001, 40282.t000001, 50272.t000002, 40411.t000002, 45505.t000001, 38030.t000001, 42862.t000001, 29974.t000003, 37955.t000001, 33806.t000001, 30174.t000292, 34973.t000001, 30138.t000083, 29133.t000001, 28753.t000003, 34235.t000001, 55978.t000001, 31112.t000001, 27668.t000004, 30929.t000001, 31678.t000001,
43638.t000001, 28435.t000002, 27880.t000004, 55794.t000001, 35401.t000001, 38541.t000002, 35938.t000001, 29842.t000196, 40772.t000002, 50011.t000001, 32388.t000002, 44139.t000001, 30147.t000326, 29912.t000266, 58658.t000001, 58936.t000003, 30027.t000045, 29757.t000030, 32665.t000002, 30131.t000366, 28714.t000004, 28949.t000001, 31720.t000002, 29970.t000046, 32030.t000001,
27371.t000001, 29263.t000005, 33328.t000001, 39635.t000001, 33821.t000001, 56141.t000001, 32625.t000001, 55201.t000002, 50332.t000001, 29662.t000006, 32566.t000001, 35913.t000001, 29100.t000007, 29703.t000018, 29611.t000013, 53553.t000001, 36889.t000002, 47638.t000001, 55661.t000002, 27466.t000001, 31322.t000001, 27380.t000003, 51563.t000001, 28944.t000005, 34443.t000002,
41348.t000001, 33468.t000001, 33878.t000002, 36016.t000001, 29994.t000013, 27704.t000007, 32463.t000004, 30753.t000001, 36421.t000002, 28124.t000016, 41769.t000001, 30751.t000001, 34330.t000001, 33826.t000001, 32151.t000001, 31015.t000001, 29611.t000011, 30174.t000069, 55978.t000002, 33309.t000003, 41973.t000001, 50896.t000001, 33625.t000001, 30170.t000351, 33830.t000001,
29933.t000060, 35681.t000001, 31885.t000001, 33674.t000002, 27464.t000001, 40142.t000003, 29619.t000010, 29612.t000001, 57372.t000001, 29317.t000003, 32514.t000001, 30445.t000001, 30128.t000343, 30131.t000325, 27985.t000039, 28657.t000004, 30699.t000001, 31251.t000001, 32382.t000001, 32074.t000002, 30392.t000002, 35618.t000001, 32864.t000001, 30685.t000002, 29916.t000010,
32276.t000002, 34122.t000001, 29682.t000024, 32780.t000001, 31730.t000001, 32604.t000001, 53897.t000002, 36028.t000001, 28466.t000003, 60351.t000001, 31483.t000001, 44021.t000001, 29758.t000015, 50029.t000001, 29569.t000006, 32213.t000001, 45719.t000001, 30274.t000001, 30128.t000459, 29350.t000003, 30076.t000187, 32679.t000001, 33412.t000001, 44090.t000001, 48215.t000002,
30130.t000008, 31910.t000001, 44295.t000002, 30003.t000021, 33210.t000003, 48125.t000001, 30824.t000001, 32833.t000001, 37443.t000001, 36520.t000001, 48739.t000002, 29588.t000008, 33454.t000001, 29411.t000002, 27574.t000013, 60240.t000001, 40922.t000001, 36075.t000001, 34985.t000002, 51448.t000001, 35088.t000001, 50227.t000002, 27712.t000001, 60473.t000002, 44849.t000001,
30520.t000001, 30426.t000001, 54272.t000001, 30076.t000253, 27924.t000001, 30128.t000169, 31618.t000003, 29912.t000310, 31329.t000001, 35746.t000002, 29940.t000006, 39726.t000001, 30076.t000222, 39500.t000001, 27914.t000011, 29236.t000003, 29158.t000009, 36028.t000002, 29582.t000008, 29883.t000098, 30128.t000265, 42964.t000001, 34677.t000001, 46975.t000001, 28155.t000002,
36019.t000003, 29933.t000029, 41716.t000002, 36583.t000001, 29096.t000001, 33034.t000001, 34880.t000001, 33128.t000001, 34735.t000001, 56652.t000001, 29647.t000108, 31842.t000001, 42051.t000001, 35868.t000002, 35318.t000002, 34416.t000001, 34330.t000002, 29087.t000001, 35646.t000001, 33956.t000002, 51108.t000001, 44515.t000001, 35081.t000001, 30169.t000187, 53641.t000001,
30186.t000027, 33517.t000001, 31964.t000001, 30170.t000368, 34270.t000001, 39941.t000002, 27839.t000001, 28858.t000001, 28959.t000001, 35107.t000002, 31475.t000002, 28913.t000003, 50834.t000001, 42640.t000001, 29765.t000037, 30160.t000002, 29709.t000017, 31181.t000002, 28708.t000004, 30217.t000001, 29904.t000020, 30347.t000002, 60395.t000001, 59520.t000001, 34388.t000002,
30128.t000196, 36019.t000002, 56166.t000001, 33474.t000001, 30704.t000001, 31127.t000002, 29624.t000001, 32667.t000001, 29822.t000167, 48636.t000001, 42091.t000001, 27914.t000008, 37663.t000001, 32227.t000001, 52242.t000001, 28577.t000002, 31866.t000001, 32244.t000001, 31343.t000001, 31743.t000002, 30178.t000016, 29100.t000008, 34605.t000002, 42195.t000001, 36669.t000002,
31082.t000002, 29660.t000001, 52963.t000002, 33987.t000001, 54332.t000002, 31143.t000001, 30986.t000001, 29129.t000002, 56848.t000001, 34120.t000002, 59831.t000001, 30143.t000028, 28596.t000002, 32772.t000001, 29236.t000001, 31213.t000001, 45136.t000002, 31012.t000003, 30170.t000353, 32795.t000002, 35690.t000001, 30667.t000001, 30138.t000007, 27504.t000023, 30170.t000575,
29596.t000037, 38420.t000001, 30225.t000046, 33429.t000002, 56434.t000001, 31725.t000001, 48175.t000001, 33264.t000002, 29591.t000009, 32665.t000001, 34419.t000002, 30169.t000242, 31099.t000001, 28756.t000003, 59570.t000001, 37585.t000001, 34919.t000002, 33264.t000001, 29973.t000002, 27374.t000002, 34900.t000001, 37884.t000001, 40871.t000001, 28738.t000005, 27924.t000003,
27880.t000001, 34735.t000003, 30190.t000514, 32713.t000001, 29585.t000018, 43526.t000001, 29742.t000019, 36421.t000001, 46741.t000001, 29619.t000005, 31102.t000003, 34537.t000001, 30936.t000002, 34155.t000002, 31773.t000001, 58861.t000001, 32999.t000002, 42364.t000002, 32937.t000001, 55459.t000002, 58392.t000001, 35264.t000001, 32887.t000001, 37750.t000002, 30739.t000001,
29647.t000078, 28617.t000009, 31547.t000002, 41408.t000001, 28996.t000003, 34340.t000001, 34442.t000002, 34947.t000001, 34172.t000002, 55721.t000002, 56893.t000002, 29801.t000147, 29385.t000001, 30128.t000313, 36787.t000001, 30377.t000002, 29780.t000077, 55571.t000001, 27444.t000004, 29612.t000010, 28966.t000020, 55592.t000001, 30563.t000001, 29804.t000064, 44866.t000001,
29956.t000005, 30111.t000027, 30066.t000030, 57355.t000001, 42993.t000001, 28675.t000002, 27616.t000002, 28201.t000001, 54346.t000001, 31475.t000001, 55879.t000003, 29994.t000027, 29901.t000006, 40360.t000002, 52584.t000001, 30099.t000021, 27883.t000006, 33407.t000002, 34577.t000002, 51329.t000001, 27518.t000005, 47040.t000001, 30452.t000001, 30236.t000001, 34198.t000002,
37951.t000001, 28943.t000002, 33005.t000002, 56851.t000001, 33522.t000002, 29801.t000174, 54511.t000001, 30724.t000002, 42578.t000001, 31379.t000002, 34741.t000002, 30491.t000001, 27708.t000002, 40724.t000001, 29953.t000022, 30354.t000001, 28140.t000007, 36685.t000001, 37576.t000001, 37256.t000001, 32319.t000001, 30552.t000001, 47717.t000001, 30147.t000103, 50833.t000001,
50857.t000001, 27390.t000002, 31334.t000002, 34488.t000001, 48478.t000001, 29719.t000020, 50435.t000001, 58113.t000001, 29527.t000002, 28256.t000002, 31388.t000001, 33828.t000001, 33429.t000003, 30714.t000001, 55831.t000001, 29162.t000002, 27434.t000001, 30618.t000001, 39796.t000001, 27924.t000002, 30352.t000002, 29908.t000288, 30128.t000439, 43328.t000001, 51554.t000003,
47019.t000002, 47913.t000001, 58830.t000001, 27623.t000008, 27798.t000022, 32291.t000002, 51000.t000001, 34599.t000001, 32616.t000001, 35522.t000001, 33377.t000002, 44572.t000001, 41538.t000001, 31412.t000001, 54522.t000001, 35878.t000003, 32252.t000001, 32085.t000001, 29838.t000015, 29071.t000002, 29693.t000075, 28448.t000013, 29629.t000077, 33275.t000002, 29447.t000001,
30650.t000001, 29842.t000043, 30373.t000002, 27955.t000020, 29682.t000018, 29739.t000153, 43220.t000002, 47013.t000001, 34558.t000001, 51143.t000002, 36395.t000002, 31778.t000002, 30099.t000054, 29983.t000179, 58671.t000001, 32414.t000002, 51433.t000003, 38850.t000001, 28223.t000002, 52154.t000001, 35818.t000001, 29093.t000003, 29392.t000002, 45147.t000001, 29929.t000059,
32236.t000001, 29726.t000055, 30073.t000073, 30156.t000058, 44451.t000001, 48309.t000001, 33549.t000002, 34418.t000001, 31433.t000001, 33124.t000001, 31200.t000001, 28596.t000004, 28455.t000016, 33220.t000001, 30068.t000090, 29132.t000001, 32978.t000001, 58614.t000001, 30643.t000001, 33875.t000003, 55936.t000001, 49412.t000001, 35670.t000001, 34589.t000001, 45299.t000002,
31627.t000002, 44613.t000001, 29673.t000022, 33296.t000001, 30068.t000093, 53473.t000001, 44932.t000001, 40587.t000001, 27472.t000005, 29794.t000142, 41201.t000002, 34040.t000001, 28791.t000001, 59592.t000001, 31374.t000001, 32343.t000001, 53907.t000001, 29681.t000063, 30025.t000010, 30054.t000010, 56853.t000001, 27935.t000002, 28946.t000002, 30659.t000001, 28312.t000003,
29056.t000002, 35094.t000001, 30186.t000015, 36431.t000001, 30108.t000007, 34894.t000001, 57574.t000002, 29385.t000002, 27659.t000004, 43366.t000001, 44154.t000001, 29709.t000057, 52703.t000001, 33847.t000002, 34996.t000001, 34620.t000001, 48992.t000001, 29648.t000020, 32608.t000001, 33681.t000001, 29726.t000107, 56654.t000001, 31062.t000001, 33481.t000001, 37060.t000001,
27431.t000003, 30725.t000001, 30204.t000070, 30131.t000112, 29238.t000002, 53916.t000001, 50272.t000001, 29104.t000001, 31127.t000001, 35209.t000001, 27810.t000014, 50130.t000002, 30301.t000001, 30561.t000001, 50984.t000001, 28231.t000002, 30169.t000022, 34739.t000002, 30506.t000002, 27472.t000011, 35193.t000001, 35498.t000002, 32891.t000002, 30170.t000182, 27426.t000004,
47147.t000002, 29759.t000009, 33387.t000003, 29751.t000124, 55175.t000001, 60276.t000001, 27524.t000018, 29877.t000024, 33429.t000001, 30170.t000502, 55412.t000001, 27495.t000001, 31487.t000001, 34404.t000001, 41090.t000001, 27613.t000026, 32810.t000001, 50526.t000001, 29822.t000178, 59176.t000001, 31562.t000002, 28565.t000009, 41434.t000001, 27613.t000036, 56958.t000001,
31468.t000001, 42033.t000002, 30561.t000002, 29827.t000005, 29844.t000114, 46523.t000001, 33080.t000001, 34837.t000002, 34529.t000001, 28064.t000001, 30128.t000011, 33580.t000001, 28094.t000003, 31273.t000001, 31422.t000002, 36057.t000001, 37768.t000002, 35465.t000001, 27645.t000004, 38840.t000001, 41666.t000002, 35429.t000001, 35680.t000001, 52898.t000001, 30147.t000802,
35753.t000001, 35794.t000002, 29726.t000152, 30429.t000001, 27384.t000002, 27440.t000002, 51566.t000001, 30174.t000144, 29647.t000059, 29341.t000002, 35411.t000001, 55040.t000002, 31136.t000003, 31773.t000002, 29807.t000019, 28946.t000003, 30570.t000001, 35102.t000001, 51554.t000002, 29949.t000006, 44240.t000001, 59362.t000002, 28756.t000004, 29851.t000113, 33451.t000002,
46546.t000001, 48123.t000001, 50731.t000001, 30190.t000239, 29648.t000043, 34425.t000001, 30076.t000169, 30078.t000005, 35794.t000001, 31286.t000001, 27923.t000003, 27906.t000003, 30663.t000001, 33297.t000002, 36806.t000001, 30128.t000480, 37553.t000001, 29620.t000005, 43451.t000001, 39047.t000001, 30142.t000024, 29748.t000011, 51620.t000002, 31490.t000001, 28920.t000001,
28767.t000001, 29948.t000021, 30026.t000030, 29801.t000148, 30190.t000136, 46650.t000001, 48584.t000001, 27675.t000003, 29742.t000078, 30936.t000003, 30152.t000013, 42075.t000001, 32171.t000001, 35102.t000002, 29333.t000032, 30737.t000001, 41498.t000002, 33828.t000002, 30174.t000358, 29900.t000036, 30977.t000001, 54080.t000001, 35853.t000002, 33500.t000001, 32859.t000002,
30076.t000230, 33097.t000002, 51430.t000001, 29004.t000002, 32463.t000003, 33452.t000002, 29374.t000003, 46073.t000001, 34415.t000001, 28373.t000004, 34254.t000002, 54388.t000001, 29970.t000027, 30128.t000499, 35992.t000002, 48468.t000001, 33309.t000001, 30206.t000001, 42929.t000001, 27719.t000002, 29095.t000001, 34763.t000002, 27960.t000002, 33420.t000001, 30093.t000003,
33374.t000002, 27518.t000003, 30938.t000001, 34926.t000001, 29584.t000014, 31279.t000001, 31562.t000001, 27542.t000002, 35088.t000002, 27654.t000003, 35980.t000001, 29878.t000004, 44090.t000002, 30091.t000008, 35870.t000002, 33010.t000002, 49530.t000001, 46385.t000001, 29921.t000001, 27608.t000002, 45974.t000001, 28658.t000001, 29588.t000035, 55742.t000001, 30170.t000173,
30055.t000076, 28694.t000003, 30440.t000003, 33053.t000001, 35912.t000002, 44525.t000004, 50938.t000001, 32381.t000001, 31343.t000002, 41777.t000002, 30174.t000004, 29392.t000001, 30190.t000525, 27644.t000001, 34882.t000001, 29693.t000099, 31253.t000001, 29620.t000027, 34550.t000001, 34122.t000002, 48072.t000001, 33261.t000002, 30005.t000009, 29351.t000002, 27880.t000003,
42986.t000001, 31877.t000002, 58916.t000002, 53289.t000001, 52425.t000001, 32603.t000001, 31184.t000002, 32761.t000001, 31662.t000001, 27581.t000002, 54272.t000002, 27672.t000002, 29912.t000095, 34144.t000001, 59466.t000002, 30128.t000281, 58886.t000001, 33511.t000001, 35507.t000001, 29912.t000173, 30592.t000001, 29596.t000033, 29354.t000002, 31495.t000001, 29900.t000019,
32424.t000002, 29591.t000002, 51111.t000002, 27530.t000002, 31825.t000003, 28255.t000002, 58261.t000001, 28458.t000003, 29666.t000066, 32140.t000001, 27477.t000004, 34299.t000001, 30853.t000001, 29207.t000003, 29119.t000004, 28545.t000001, 30129.t000006, 28901.t000001, 27672.t000003, 36669.t000001, 29889.t000161, 31073.t000001, 29950.t000021, 29801.t000026, 29794.t000130,
29638.t000016, 33960.t000003, 57676.t000001, 27630.t000003, 44003.t000001, 35486.t000003, 57447.t000001, 30388.t000002, 53535.t000001, 29801.t000124, 34792.t000001, 45450.t000001, 27504.t000003, 30074.t000033, 28162.t000005, 29598.t000011, 36942.t000001, 27579.t000003, 33390.t000001, 34921.t000002, 35024.t000001, 32094.t000001, 29736.t000077, 27640.t000001, 57238.t000002,
59773.t000001, 29827.t000132, 29847.t000006, 31784.t000001, 37475.t000001, 38140.t000001, 33220.t000002, 42682.t000001, 29733.t000012, 29825.t000018, 30205.t000025, 34462.t000002, 29794.t000086, 30179.t000003, 29379.t000001, 60276.t000002, 34439.t000001, 29634.t000095, 42000.t000001, 36098.t000001, 30521.t000002, 28909.t000003, 56615.t000002, 29232.t000002, 28224.t000001,
29603.t000010, 30169.t000417, 40586.t000001, 29676.t000074, 52098.t000002, 29801.t000117, 29330.t000001, 40360.t000003, 28082.t000003, 27431.t000011, 35547.t000001, 29017.t000002, 30695.t000001, 30169.t000173, 35369.t000001, 29908.t000114, 31508.t000002, 31052.t000001, 44638.t000001, 33054.t000001, 30761.t000002, 29976.t000022, 31387.t000001, 29841.t000129, 30190.t000028,
33108.t000001, 34060.t000002, 30903.t000003, 57218.t000001, 28043.t000002, 29805.t000027, 33184.t000001, 29737.t000026, 55526.t000001, 29354.t000001, 33748.t000002, 28768.t000004, 28119.t000001, 34013.t000002, 32209.t000002, 41782.t000001, 58936.t000002, 27923.t000004, 35286.t000002, 38390.t000001, 59315.t000001, 33823.t000002, 31825.t000001, 53882.t000001, 31210.t000002,
35805.t000002, 50720.t000002, 33645.t000002, 29993.t000038, 33982.t000001, 35645.t000002, 44342.t000001, 35734.t000001, 31965.t000002, 36014.t000001, 58615.t000002, 34554.t000001, 27472.t000008, 31026.t000002, 31086.t000001, 28421.t000006, 58842.t000001, 40987.t000002, 32483.t000001, 32496.t000003, 29451.t000003, 39934.t000001, 29601.t000014, 32596.t000001, 32012.t000001,
27434.t000002, 28211.t000007, 33821.t000003, 44413.t000001, 41347.t000001, 30939.t000001, 48021.t000001, 37964.t000001, 38299.t000001, 29785.t000019, 58141.t000001, 55630.t000001, 29939.t000021, 28166.t000005, 29756.t000030, 30138.t000111, 33566.t000002, 31272.t000001, 29794.t000198, 54113.t000001, 30099.t000044, 27571.t000003, 27653.t000002, 32358.t000001, 46741.t000002,
30893.t000001, 31026.t000001, 31973.t000002, 29660.t000027, 41774.t000001, 32892.t000001, 34804.t000001, 30099.t000002, 30246.t000001, 36118.t000001, 51468.t000002, 36009.t000001, 50352.t000001, 30076.t000199, 39578.t000002, 29792.t000004, 35386.t000002, 27719.t000003, 32055.t000001, 56038.t000001, 30336.t000001, 35647.t000001, 30131.t000175, 30032.t000018, 34984.t000001,
40849.t000001, 29801.t000098, 30008.t000015, 30912.t000002, 28176.t000013, 35328.t000001, 53118.t000001, 32262.t000001, 42033.t000001, 34699.t000002, 54223.t000001, 28334.t000001, 29709.t000019, 34009.t000003, 32152.t000002, 56611.t000003, 42000.t000002, 31341.t000001, 41255.t000001, 34890.t000001, 30927.t000001, 34650.t000001, 30131.t000363, 56747.t000002, 31058.t000002,
30076.t000001, 30131.t000096, 30217.t000006, 41713.t000001, 31358.t000002, 31795.t000001, 39562.t000001, 27502.t000002, 33092.t000002, 56423.t000001, 27409.t000001, 40618.t000001, 31464.t000002, 47378.t000001, 47514.t000001, 30931.t000001, 30026.t000071, 36101.t000002, 29232.t000003, 34384.t000001, 29732.t000006, 38717.t000001, 37443.t000002, 29090.t000003, 29164.t000002,
30071.t000026, 29999.t000009, 28577.t000001, 31730.t000003, 30174.t000097, 28913.t000001, 47935.t000002, 48663.t000002, 30656.t000002, 35645.t000001, 29568.t000002, 30936.t000001, 39127.t000002, 30146.t000169, 29822.t000176, 31304.t000001, 27550.t000002, 35386.t000001, 30712.t000002, 27675.t000002, 35319.t000001, 33543.t000001, 44918.t000001, 29643.t000003, 32791.t000001,
33522.t000001, 30146.t000167, 50739.t000001, 48361.t000001, 60170.t000001, 29315.t000002, 29096.t000004, 30339.t000001, 30169.t000387, 31222.t000002, 31351.t000001, 28200.t000006, 28967.t000001, 27812.t000001, 35358.t000001, 41870.t000001, 29176.t000004, 27451.t000009, 36096.t000001, 29822.t000153, 31948.t000002, 29877.t000009, 31843.t000001, 40185.t000002, 29811.t000015,
30284.t000001, 31171.t000001, 29805.t000031, 34356.t000001, 34146.t000001, 29844.t000017, 35512.t000002, 50355.t000001, 33106.t000001, 34388.t000001, 27502.t000004, 35875.t000001, 59938.t000001, 33591.t000001, 27823.t000001, 28810.t000002, 29822.t000035, 39869.t000001, 35005.t000001, 34476.t000001, 29908.t000059, 30169.t000041, 27490.t000003, 51960.t000002, 29631.t000031,
32353.t000003, 30347.t000003, 30169.t000240, 31531.t000001, 29933.t000086, 34852.t000001, 30589.t000001, 29631.t000049, 27894.t000028, 51543.t000001, 34987.t000003, 32887.t000002, 29904.t000018, 56170.t000001, 28313.t000001, 32758.t000001, 54962.t000001, 29848.t000183, 33584.t000002, 29056.t000003, 30327.t000001, 30894.t000001, 30190.t000213, 28768.t000002, 33804.t000001,
28422.t000003, 44001.t000001, 33384.t000001, 30147.t000376, 29687.t000017, 36084.t000001, 43408.t000001, 30937.t000001, 34120.t000001, 31273.t000003, 52735.t000001, 30128.t000326, 48128.t000001, 34811.t000001, 27530.t000005, 34741.t000001, 30060.t000030, 30131.t000195, 46608.t000002, 31270.t000002, 36668.t000001, 32496.t000002, 44469.t000001, 30206.t000022, 45140.t000001,
46805.t000001, 45439.t000001, 32294.t000001, 34238.t000001, 29907.t000004, 30128.t000457, 53726.t000001, 57982.t000001, 60294.t000003, 52947.t000001, 59458.t000002, 33875.t000002, 33956.t000001, 29917.t000036, 29929.t000089, 29718.t000005, 28226.t000054, 27438.t000002, 30376.t000001, 29126.t000001, 31454.t000001, 29820.t000049, 32094.t000002, 36940.t000002, 27472.t000003,
30359.t000001, 30190.t000003, 30265.t000003, 35002.t000002, 27964.t000017, 29576.t000001, 35565.t000001, 29794.t000197, 31513.t000001, 34416.t000002, 40724.t000002, 32230.t000001, 34404.t000002, 29232.t000001, 34734.t000003, 29612.t000002, 31353.t000001, 30190.t000130, 27477.t000001, 28806.t000001, 59661.t000001, 29900.t000057, 44321.t000001, 33832.t000001, 29822.t000099,
35395.t000001, 53810.t000001, 29703.t000051, 28485.t000001, 31202.t000003, 60103.t000002, 27640.t000002, 27779.t000004, 45385.t000001, 29634.t000003, 34900.t000002, 30586.t000001, 35203.t000001, 55223.t000002, 29657.t000003, 35400.t000002, 29923.t000045, 30170.t000164, 55189.t000001, 52857.t000001, 29590.t000002, 27798.t000018, 45136.t000001, 37083.t000001, 34151.t000002,
50675.t000002, 31630.t000001, 30880.t000001, 33451.t000003, 28065.t000005, 35566.t000001, 34030.t000001, 41802.t000002, 29317.t000001, 58465.t000002, 30131.t000068, 42068.t000001, 31179.t000002, 29822.t000018, 54049.t000001, 31686.t000001, 41369.t000001, 30236.t000002, 28166.t000051, 27698.t000003, 30120.t000024, 49142.t000001, 31187.t000001, 34930.t000002, 29929.t000161,
51948.t000001, 57249.t000001, 41083.t000002, 31537.t000001, 34894.t000002, 33544.t000001, 29851.t000133, 29660.t000016, 28109.t000002, 30421.t000002, 30155.t000027, 33281.t000001, 27823.t000002, 28962.t000007, 30131.t000418, 30575.t000001, 44001.t000002, 32940.t000001, 34637.t000002, 29862.t000004, 27712.t000003, 33234.t000001, 40979.t000001, 33087.t000001, 27397.t000001,
33645.t000001, 58128.t000001, 35293.t000001, 51687.t000001, 30006.t000008, 28506.t000003, 33067.t000001, 50975.t000001, 58580.t000001, 30170.t000466, 29236.t000002, 27497.t000001, 46781.t000001, 28725.t000002, 33605.t000001, 30957.t000001, 34238.t000002, 52783.t000002, 30827.t000001, 29726.t000096, 31561.t000001, 28498.t000004, 32318.t000001, 29475.t000009, 50636.t000001,
33627.t000001, 27575.t000001, 29207.t000001, 27394.t000007, 59552.t000001, 28266.t000005, 27374.t000001, 36186.t000001, 59806.t000001, 32804.t000001, 55556.t000003, 31627.t000001, 57069.t000001, 27965.t000001, 29816.t000002, 28325.t000001, 43877.t000001, 30147.t000703, 43953.t000001, 31269.t000001, 59266.t000001, 30409.t000002, 30073.t000038, 35711.t000001, 46106.t000001,
54956.t000001, 30025.t000006, 33100.t000001, 44978.t000001, 33371.t000001, 31101.t000001, 36128.t000001, 35628.t000001, 30147.t000412, 44546.t000002, 31443.t000001, 32909.t000002, 29684.t000016, 30190.t000103, 28993.t000001, 34902.t000002, 27883.t000004, 29983.t000028, 37689.t000001, 33901.t000001, 34439.t000002, 30128.t000176, 29801.t000051, 57322.t000001, 29168.t000017,
34892.t000001, 46215.t000002, 30170.t000525, 30174.t000177, 28152.t000014, 30169.t000298, 39480.t000001, 40772.t000001, 28791.t000003, 41321.t000001, 29017.t000001, 35800.t000002, 34898.t000002, 27755.t000002, 33863.t000001, 27983.t000005, 31379.t000001, 27436.t000006, 53644.t000001, 35291.t000001, 34469.t000002, 29877.t000025, 36101.t000001, 52770.t000001, 35132.t000001,
29018.t000001, 29757.t000043, 30694.t000001, 29841.t000150, 54659.t000001, 31529.t000001, 34178.t000001, 33333.t000001, 30713.t000001, 58438.t000001, 29029.t000002, 30078.t000108, 32107.t000002, 34132.t000002, 59152.t000001, 30170.t000678, 29844.t000157, 28791.t000002, 30753.t000002, 29822.t000095, 29119.t000002, 30830.t000001, 28505.t000003, 31273.t000002, 27452.t000001
